Cell cycle organisation > mitosis and meiosis > meiotic recombination > meiotic crossover > class I interference-sensitive crossover pathway > accessory protein (BVF1)
Asparagus officinalis, MapMan bin assignment (PLAZA 5.0)

Identifier: 13.3.5.5.1.9
Parent bin: Cell cycle organisation > mitosis and meiosis > meiotic recombination > meiotic crossover > class I interference-sensitive crossover pathway

Genes assigned to this bin (1):
- evm.TU.AsparagusV1_08.3097.V1.1
